A KEGG organism pathway
Organism: Frondihabitans sp. PAMC 28766 (Prokaryotes > Bacteria > Actinomycetota > Frondihabitans)
Derived from the reference map by orthology, which does not show that the pathway is active here.

Genes:
- AX769_14480: adenine glycosylase [K03575; EC 3.2.2.31]
- AX769_11015: 3-methyladenine DNA glycosylase [K03652; EC 3.2.2.21]
- AX769_15490: formamidopyrimidine-DNA glycosylase [K10563; EC 3.2.2.23, 4.2.99.18]
- AX769_05300: DNA glycosylase [K05522; EC 3.2.2.-, 4.2.99.18]
- AX769_09850: DNA glycosylase [K05522; EC 3.2.2.-, 4.2.99.18]
- AX769_19460: 3-methyladenine DNA glycosylase [K01246; EC 3.2.2.20]
- AX769_02310: exonuclease [K01142; EC 3.1.11.2]
- AX769_18400: exodeoxyribonuclease III [K01142; EC 3.1.11.2]
- AX769_12835: DNA polymerase I [K02335; EC 2.7.7.7]

Name of this pathway: Base excision repair - Frondihabitans sp. PAMC 28766
KEGG pathway frp03410
Class: Genetic Information Processing > Replication and repair

Base excision repair (BER) is the predominant DNA damage repair pathway for the processing of small base lesions, derived from oxidation and alkylation damages. BER is normally defined as DNA repair initiated by lesion-specific DNA glycosylases and completed by either of the two sub-pathways: short-patch BER where only one nucleotide is replaced and long-patch BER where 2-13 nucleotides are replaced. Each sub-pathway of BER relies on the formation of protein complexes that assemble at the site of the DNA lesion and facilitate repair in a coordinated fashion. This process of complex formation appears to provide an increase in specificity and efficiency to the BER pathway, thereby facilitating the maintenance of genome integrity by preventing the accumulation of highly toxic repair intermediates.
